MapMan bin: Protein homeostasis > ubiquitin-proteasome system > ubiquitin-fold protein conjugation > ubiquitin conjugation (ubiquitylation) > ubiquitin-ligase E3 activities > RBR-type E3 ligase activities > E3 ubiquitin ligase (RBR-Ariadne)
Species: Carpinus fangiana
Database: MapMan bin assignment (PLAZA 5.0)
Identifier: 19.2.2.1.4.4.1
Parent bin: Protein homeostasis > ubiquitin-proteasome system > ubiquitin-fold protein conjugation > ubiquitin conjugation (ubiquitylation) > ubiquitin-ligase E3 activities > RBR-type E3 ligase activities

Genes assigned to this bin (4):
- Cfa000704
- Cfa004970
- Cfa015134
- Cfa018453
